Organism: Calamus simplicifolius
Source: MapMan bin assignment (PLAZA 5.0)

Genes assigned to this bin (1):
- CALSI_Maker00007668

MapMan bin: External stimuli response > temperature > sensing and signalling > transcriptional coactivator (HEMERA)
Identifier: 26.4.1.3
Parent bin: External stimuli response > temperature > sensing and signalling
